Heme A biosynthesis in Oryzicola mucosus

Class: Porphyrin-containing compound metabolism. Proteins placed by automatic annotation (unreviewed entries).

Sub-pathway: heme A from heme O
Step 1 of 1: heme a synthase (EC 1.17.99.9). Genes: ctaA (ICI42_18725, A0A8J6Q522)
  Fe(II)-heme o + 2 A + H2O = Fe(II)-heme a + 2 AH2 [RHEA:63388]
